# Nitrogen metabolism - Pseudomonas nunensis
KEGG pathway pnb00910
Organism: Pseudomonas nunensis (Prokaryotes > Bacteria > other Gammaproteobacteria > Pseudomonas)
Genes are placed on KEGG's reference pathway by orthology. The organism may not use every step.
Only part of this genome's gene assignments is listed here.
Class: Metabolism > Energy metabolism

The biological process of the nitrogen cycle is a complex interplay among different microorganisms catalyzing different reactions, where nitrogen is found in various oxidation states ranging from +5 in nitrate to -3 in ammonia. The core nitrogen cycle involves four reduction pathways and two oxidation pathways. Nitrogen fixation is the process of reducing atmospheric molecular nitrogen to ammonia, a biologically useful reduced form incorporated into amino acids and other vital compounds. The ability of fixing atmospheric nitrogen by the nitrogenase enzyme complex is present in restricted prokaryotes (diazotrophs). The other reduction pathways are assimilatory nitrate reduction and dissimilatory nitrate reduction both for conversion to ammonia, and denitrification. Denitrification is a respiration in which nitrate or nitrite is reduced as a terminal electron acceptor under low oxygen or anoxic conditions, producing gaseous nitrogen compounds (N2, NO and N2O) to the atmosphere. The two oxidation pathways are nitrification and anaerobic ammonium oxidation (anammox). Nitrification is the oxidation of ammonia (NH3) with oxygen into nitrite followed by the oxidation of nitrite into nitrate. The first step is performed by ammonia-oxidizing microorganisms (e.g., Nitrosomonas and Nitrosococcus) and the second step by nitrite-oxidizing microorganisms (e.g., Nitrobacter). Anammox is a biochemical process of oxidizing ammonium (NH4+) into dinitrogen gas (N2) using nitrite as an electron acceptor. It occurs in the anammoxosome, a membrane bound compartment inside the cytoplasm, of anammox bacteria (e.g., Planctomycetes).

Reactions:
* Nitrite => Ammonia. Ammonia + 3 NAD+ + 2 H2O <=> Nitrite + 3 NADH + 3 H+ (R00787, EC 1.7.1.15). Catalysed by nitrite reductase (NADH) large subunit: nirB (NK667_08295); nitrite reductase (NADH) small subunit: nirD (NK667_08300).
* Carbamoyl phosphate => Carbamate. ATP + Carbamate <=> ADP + Carbamoyl phosphate (R01395, EC 2.7.2.2). Catalysed by carbamate kinase: arcC (NK667_02335).
* Ammonia => L-Glutamine. ATP + L-Glutamate + Ammonia <=> ADP + Orthophosphate + L-Glutamine (R00253, EC 6.3.1.2). Catalysed by glutamine synthetase: NK667_03040, NK667_07795, NK667_07975, NK667_10615, NK667_20135, glnA (NK667_25455), NK667_28985, NK667_28995.
* L-Glutamate <=> Ammonia. L-Glutamate + NADP+ + H2O <=> 2-Oxoglutarate + Ammonia + NADPH + H+ (R00248, EC 1.4.1.13). Catalysed by glutamate synthase (NADPH) large chain: gltB (NK667_25110).
* L-Glutamine => L-Glutamate. 2 L-Glutamate + NADP+ <=> L-Glutamine + 2-Oxoglutarate + NADPH + H+ (R00114, EC 1.4.1.13). Catalysed by glutamate synthase (NADPH) large chain: gltB.
* CO2 => HCO3-. HCO3- + H+ <=> CO2 + H2O (R10092, EC 4.2.1.1). Catalysed by carbonic anhydrase: NK667_26830.
* HCO3- + Cyanate => Carbamate. Cyanate + H+ + HCO3- <=> CO2 + Carbamate (R03546, EC 4.2.1.104). Catalysed by cyanate lyase: cynS (NK667_08505).
* Formamide => Ammonia + Formate. Formamide + H2O <=> Formate + Ammonia (R00524, EC 3.5.1.49). Catalysed by formamidase: NK667_15765.
* Nitrile => Ammonia. Nitrile + 2 H2O <=> Carboxylate + Ammonia (R00540, EC 3.5.5.1). Catalysed by nitrilase: NK667_08445, NK667_12155.
